A KEGG organism pathway
Organism: Arcanobacterium pinnipediorum (Prokaryotes > Bacteria > Actinomycetota > Arcanobacterium)
The steps and any description are KEGG's general ones. This genome's genes are matched to them by orthology.

Reactions
Ammonia => L-Glutamine. ATP + L-Glutamate + Ammonia <=> ADP + Orthophosphate + L-Glutamine (R00253, EC 6.3.1.2). Catalysed by glutamine synthetase: NG665_03705, glnA (NG665_03720).
L-Glutamate <=> Ammonia. L-Glutamate + NADP+ + H2O <=> 2-Oxoglutarate + Ammonia + NADPH + H+ (R00248, EC 1.4.1.4). Catalysed by glutamate dehydrogenase (NADP+): gdhA (NG665_00865).

This pathway is Nitrogen metabolism - Arcanobacterium pinnipediorum.
KEGG pathway apii00910
Class: Metabolism > Energy metabolism
